Leading strand synthesis

Organism: Marchantia polymorpha
Source: Plant Reactome R-MPO-9675815

Inferred computationally, by protein orthology, from the curated rice pathway; names of forms and residue numbers follow that pathway's proteins.

Parent pathway: DNA strand Elongation

Steps in order:

Reaction 1: Binding of RFC
Reaction: RNA primer:origin duplex:DNA primer + RFC heteropentamer => RFC heteropentamer:RNA primer:DNA primer:origin duplex
Takes place in: nucleoplasm
Where:
  RNA primer:origin duplex:DNA primer = complex of DNA primer, RNA primer:origin duplex:DNA polymerase alpha:primase complex
  RNA primer:origin duplex:DNA polymerase alpha:primase complex = complex of RNA primer, origin of replication, DNA polymerase alpha:primase
  DNA polymerase alpha:primase = complex of Mp7g03960, Mp6g03190, Mp7g17480, Ghost homologue of POLA4
  RFC heteropentamer = complex of Mp8g17270, Mp1g11310, Mp3g23230, Mp6g10670, Mp6g16440
  RFC heteropentamer:RNA primer:DNA primer:origin duplex = complex of RFC heteropentamer, RNA primer:origin duplex:DNA primer
Follows, from another pathway: Synthesis of 20 nucelotide primer at origin (in DNA replication Initiation)
Next: step 2

Reaction 2: Formation of sliding clamp
Reaction: RFC heteropentamer:RNA primer:DNA primer:origin duplex + PCNA homotrimer + ATP => ADP + RFC heteropentamer:RNA primer:DNA primer:origin duplex:PCNA homotrimer
Takes place in: nucleoplasm
Where:
  PCNA homotrimer = complex of 3 Homologues of PCNA
  Homologues of PCNA = any of Mp5g08780, Mp2g02690
  RFC heteropentamer:RNA primer:DNA primer:origin duplex:PCNA homotrimer = complex of RFC heteropentamer, RNA primer:origin duplex:DNA primer, PCNA homotrimer
Next: step 3

Reaction 3: Dissociation of RFC after sliding clamp formation
Reaction: RFC heteropentamer:RNA primer:DNA primer:origin duplex:PCNA homotrimer => RFC heteropentamer + RNA primer:DNA primer:origin duplex:PCNA homotrimer
Takes place in: nucleoplasm
Where:
  RNA primer:DNA primer:origin duplex:PCNA homotrimer = complex of RNA primer:origin duplex:DNA primer, PCNA homotrimer
Next: step 4

Reaction 4: Formation of Processive complex
Reaction: RNA primer:DNA primer:origin duplex:PCNA homotrimer + DNA polymerase delta tetramer => Processive complex
Takes place in: nucleoplasm
Where:
  DNA polymerase delta tetramer = complex of Mp4g05690, Mp3g17020, Mp4g11520, Mp1g28120
  Processive complex = complex of DNA polymerase delta tetramer, RNA primer:DNA primer:origin duplex:PCNA homotrimer
Leads on, in another pathway, to: Formation of Okazaki fragments (in Lagging strand synthesis)

Participating genes (14): Mp1g11310, Mp1g28120, Mp2g02690, Mp3g17020, Mp3g23230, Mp4g05690, Mp4g11520, Mp5g08780, Mp6g03190, Mp6g10670, Mp6g16440, Mp7g03960, Mp7g17480, Mp8g17270